Pyruvate fermentation in Porphyromonas gingivicanis

Class: Fermentation. Proteins placed by automatic annotation (unreviewed entries).

Sub-pathway: formate from pyruvate
Step 1 of 1: formate C-acetyltransferase (EC 2.3.1.54). Genes: HQ36_02555 (A0A0A2G7C0)
  formate + acetyl-CoA = pyruvate + CoA [RHEA:11844]
